# RNA biosynthesis > RNA polymerase II-dependent transcription > transcription co-activation > TAF module shared with SAGA/TFIId complexes > component TAF10

Organism: Beta vulgaris subsp. vulgaris
Source: MapMan bin assignment (MapMan store resource 534)

Genes assigned to this bin (1):
- bv2_045080_xpti

Identifier: 15.3.4.1.4
Parent bin: RNA biosynthesis > RNA polymerase II-dependent transcription > transcription co-activation > TAF module shared with SAGA/TFIId complexes
